# Fatty acid degradation - Bacteroidetes bacterium
KEGG pathway bbau00071
Organism: Bacteroidetes bacterium (Prokaryotes > Bacteria > Bacteroidota > unclassified Bacteroidetes)
Projected from a reference pathway through KEGG orthologs, so not all of it need apply to this organism.
Class: Metabolism > Lipid metabolism

## beta-Oxidation (module M00087, partly present)
1) Palmitoyl-CoA => trans-Hexadec-2-enoyl-CoA. Reaction R01279. No gene is listed for this step.
2) trans-Hexadec-2-enoyl-CoA <=> (S)-3-Hydroxyhexadecanoyl-CoA. (S)-3-Hydroxyhexadecanoyl-CoA <=> trans-Hexadec-2-enoyl-CoA + H2O (R04738, EC 4.2.1.17). Catalysed by enoyl-CoA hydratase: AEM51_04750.
3) (S)-3-Hydroxyhexadecanoyl-CoA <=> 3-Oxopalmitoyl-CoA. (S)-3-Hydroxyhexadecanoyl-CoA + NAD+ <=> 3-Oxopalmitoyl-CoA + NADH + H+ (R04737, EC 1.1.1.35). Catalysed by 3-hydroxyacyl-CoA dehydrogenase: AEM51_04050.
4) 3-Oxopalmitoyl-CoA <=> Tetradecanoyl-CoA + Acetyl-CoA. Tetradecanoyl-CoA + Acetyl-CoA <=> CoA + 3-Oxopalmitoyl-CoA (R03991, EC 2.3.1.16). Catalysed by acetyl-CoA acyltransferase: AEM51_04055.
5) Tetradecanoyl-CoA => trans-Tetradec-2-enoyl-CoA. Reaction R03990. No gene is listed for this step.
6) trans-Tetradec-2-enoyl-CoA <=> (S)-3-Hydroxytetradecanoyl-CoA. (S)-3-Hydroxytetradecanoyl-CoA <=> trans-Tetradec-2-enoyl-CoA + H2O (R04740, EC 4.2.1.17). Catalysed by enoyl-CoA hydratase: AEM51_04750.
7) (S)-3-Hydroxytetradecanoyl-CoA <=> 3-Oxotetradecanoyl-CoA. (S)-3-Hydroxytetradecanoyl-CoA + NAD+ <=> 3-Oxotetradecanoyl-CoA + NADH (R04739, EC 1.1.1.35). Catalysed by 3-hydroxyacyl-CoA dehydrogenase: AEM51_04050.
8) 3-Oxotetradecanoyl-CoA <=> Lauroyl-CoA + Acetyl-CoA. Lauroyl-CoA + Acetyl-CoA <=> CoA + 3-Oxotetradecanoyl-CoA (R03858, EC 2.3.1.16). Catalysed by acetyl-CoA acyltransferase: AEM51_04055.
9) Lauroyl-CoA => 2-trans-Dodecenoyl-CoA. Reaction R03857. No gene is listed for this step.
10) 2-trans-Dodecenoyl-CoA <=> (S)-3-Hydroxydodecanoyl-CoA. (S)-3-Hydroxydodecanoyl-CoA <=> 2-trans-Dodecenoyl-CoA + H2O (R04170, EC 4.2.1.17). Catalysed by enoyl-CoA hydratase: AEM51_04750.
11) (S)-3-Hydroxydodecanoyl-CoA <=> 3-Oxododecanoyl-CoA. (S)-3-Hydroxydodecanoyl-CoA + NAD+ <=> 3-Oxododecanoyl-CoA + NADH + H+ (R04741, EC 1.1.1.35). Catalysed by 3-hydroxyacyl-CoA dehydrogenase: AEM51_04050.
12) 3-Oxododecanoyl-CoA <=> Decanoyl-CoA + Acetyl-CoA. Decanoyl-CoA + Acetyl-CoA <=> CoA + 3-Oxododecanoyl-CoA (R04742, EC 2.3.1.16). Catalysed by acetyl-CoA acyltransferase: AEM51_04055.
13) Decanoyl-CoA => trans-Dec-2-enoyl-CoA. Reaction R04754. No gene is listed for this step.
14) trans-Dec-2-enoyl-CoA <=> (S)-Hydroxydecanoyl-CoA. (S)-Hydroxydecanoyl-CoA <=> trans-Dec-2-enoyl-CoA + H2O (R04744, EC 4.2.1.17). Catalysed by enoyl-CoA hydratase: AEM51_04750.
15) (S)-Hydroxydecanoyl-CoA <=> 3-Oxodecanoyl-CoA. (S)-Hydroxydecanoyl-CoA + NAD+ <=> 3-Oxodecanoyl-CoA + NADH + H+ (R04743, EC 1.1.1.35). Catalysed by 3-hydroxyacyl-CoA dehydrogenase: AEM51_04050.
16) 3-Oxodecanoyl-CoA <=> Octanoyl-CoA + Acetyl-CoA. Octanoyl-CoA + Acetyl-CoA <=> CoA + 3-Oxodecanoyl-CoA (R03778, EC 2.3.1.16). Catalysed by acetyl-CoA acyltransferase: AEM51_04055.
17) Octanoyl-CoA => trans-Oct-2-enoyl-CoA. Reaction R03777. No gene is listed for this step.
18) trans-Oct-2-enoyl-CoA <=> (S)-3-Hydroxyoctanoyl-CoA. (S)-3-Hydroxyoctanoyl-CoA <=> trans-Oct-2-enoyl-CoA + H2O (R04746, EC 4.2.1.17). Catalysed by enoyl-CoA hydratase: AEM51_04750.
19) (S)-3-Hydroxyoctanoyl-CoA <=> 3-Oxooctanoyl-CoA. (S)-3-Hydroxyoctanoyl-CoA + NAD+ <=> 3-Oxooctanoyl-CoA + NADH + H+ (R04745, EC 1.1.1.35). Catalysed by 3-hydroxyacyl-CoA dehydrogenase: AEM51_04050.
20) 3-Oxooctanoyl-CoA <=> Hexanoyl-CoA + Acetyl-CoA. Hexanoyl-CoA + Acetyl-CoA <=> CoA + 3-Oxooctanoyl-CoA (R04747, EC 2.3.1.16). Catalysed by acetyl-CoA acyltransferase: AEM51_04055.
21) Hexanoyl-CoA => trans-Hex-2-enoyl-CoA. Reaction R04751. No gene is listed for this step.
22) trans-Hex-2-enoyl-CoA <=> (S)-Hydroxyhexanoyl-CoA. (S)-Hydroxyhexanoyl-CoA <=> trans-Hex-2-enoyl-CoA + H2O (R04749, EC 4.2.1.17). Catalysed by enoyl-CoA hydratase: AEM51_04750.
23) (S)-Hydroxyhexanoyl-CoA <=> 3-Oxohexanoyl-CoA. (S)-Hydroxyhexanoyl-CoA + NAD+ <=> 3-Oxohexanoyl-CoA + NADH + H+ (R04748, EC 1.1.1.35). Catalysed by 3-hydroxyacyl-CoA dehydrogenase: AEM51_04050.
24) 3-Oxohexanoyl-CoA <=> Butanoyl-CoA + Acetyl-CoA. Acetyl-CoA + Butanoyl-CoA <=> CoA + 3-Oxohexanoyl-CoA (R01177, EC 2.3.1.16, 2.3.1.9). Catalysed by acetyl-CoA C-acetyltransferase: AEM51_07445; acetyl-CoA acyltransferase: AEM51_04055.
25) Butanoyl-CoA => Crotonoyl-CoA. Reaction R01175. No gene is listed for this step.
26) Crotonoyl-CoA <=> (S)-3-Hydroxybutanoyl-CoA. (S)-3-Hydroxybutanoyl-CoA <=> Crotonoyl-CoA + H2O (R03026, EC 4.2.1.17). Catalysed by enoyl-CoA hydratase: AEM51_04750.
27) (S)-3-Hydroxybutanoyl-CoA <=> Acetoacetyl-CoA. (S)-3-Hydroxybutanoyl-CoA + NAD+ <=> Acetoacetyl-CoA + NADH + H+ (R01975, EC 1.1.1.35). Catalysed by 3-hydroxyacyl-CoA dehydrogenase: AEM51_04050.
28) Acetoacetyl-CoA <=> Acetyl-CoA. 2 Acetyl-CoA <=> CoA + Acetoacetyl-CoA (R00238, EC 2.3.1.16, 2.3.1.9). Catalysed by acetyl-CoA C-acetyltransferase: AEM51_07445; acetyl-CoA acyltransferase: AEM51_04055.

## Further reactions
* Hexadecanoic acid <=> Palmitoyl-CoA. ATP + Hexadecanoic acid + CoA <=> AMP + Palmitoyl-CoA + Diphosphate (R01280, EC 6.2.1.3). Catalysed by long-chain-fatty-acid---CoA ligase: AEM51_01130, AEM51_04040.
* Glutaryl-CoA => Crotonoyl-CoA. Glutaryl-CoA + FAD <=> FADH2 + Crotonoyl-CoA + CO2 (R02487, EC 1.3.8.6). Catalysed by glutaryl-CoA dehydrogenase: AEM51_03505.
* Aldehyde <=> Fatty acid. Aldehyde + NAD+ + H2O <=> Fatty acid + NADH + H+ (R00631, EC 1.2.1.3). Catalysed by aldehyde dehydrogenase (NAD+): AEM51_01545.

## Modules complete in this genome
* beta-Oxidation, acyl-CoA synthesis (M00086)
